Purine nucleoside salvage in Mucilaginibacter terrigena

Class: Purine metabolism. Proteins placed by automatic annotation (unreviewed entries).

Other members. Genes: EWM62_09100 (A0A4Q5LNL3)
